LPS core biosynthesis in Psychroflexus aurantiacus

Class: Bacterial outer membrane biogenesis. Proteins placed by automatic annotation (unreviewed entries).

Member: lipid IVA 3-deoxy-D-manno-octulosonic acid transferase (EC 2.4.99.12). Genes: G3567_05190 (A0A6B3QZ86)
  lipid IVA (E. coli) + CMP-3-deoxy-beta-D-manno-octulosonate = alpha-Kdo-(2->6)-lipid IVA (E. coli) + CMP + H(+) [RHEA:28066]
